A KEGG organism pathway
Organism: Marinagarivorans cellulosilyticus (Prokaryotes > Bacteria > other Gammaproteobacteria > Marinagarivorans)
Projected from a reference pathway through KEGG orthologs, so not all of it need apply to this organism.
Only part of this genome's gene assignments is listed here.

[Reactions]
  L-Tyrosine <=> 3-(4-Hydroxyphenyl)pyruvate. L-Tyrosine + 2-Oxoglutarate <=> 3-(4-Hydroxyphenyl)pyruvate + L-Glutamate (R00734, EC 2.6.1.1, 2.6.1.9). Catalysed by aspartate aminotransferase: MARGE09_P3637; histidinol-phosphate aminotransferase: MARGE09_P0627.

Name of this pathway: Novobiocin biosynthesis - Marinagarivorans cellulosilyticus
KEGG pathway marq00401
Class: Metabolism > Biosynthesis of other secondary metabolites
